UDP-alpha-D-glucuronate biosynthesis in Jhaorihella thermophila

Class: Nucleotide-sugar biosynthesis. Proteins placed by automatic annotation (unreviewed entries).

Sub-pathway: UDP-alpha-D-glucuronate from UDP-alpha-D-glucose
Step 1 of 1: UDP-glucose 6-dehydrogenase (EC 1.1.1.22). Genes: SAMN05421751_11516 (A0A1H5Y7D5)
  UDP-alpha-D-glucose + 2 NAD(+) + H2O = UDP-alpha-D-glucuronate + 2 NADH + 3 H(+) [RHEA:23596]
